EMBL GEMs Pseudomonas xinjiangensis NRRL B 51270: Transport, extracellular
Organism: Pseudomonas xinjiangensis NRRL B 51270
21 reactions and 25 genes.
The model file names no subsystems; reactions are grouped by the subsystem or pathway that their identifiers have in BiGG, VMH, KEGG or MetaCyc, so a group may be only a fragment of its pathway.

1. Acetaldehyde reversible transport
   Acetaldehyde [extracellular space] ⇌ Acetaldehyde [cytosol]
   Genes: none (spontaneous)

2. L alanine reversible transport via proton symport
   L-Alanine [extracellular space] + H+ [extracellular space] ⇌ L-Alanine [cytosol] + H+ [cytosol]
   Genes: WP_093394326.1 or WP_093397447.1

3. Alanine-Sodium symporter
   L-Alanine [extracellular space] + Sodium [extracellular space] → L-Alanine [cytosol] + Sodium [cytosol]
   Genes: WP_093394326.1

4. Benzoate transport (diffusion)
   Benzoate [extracellular space] ⇌ Benzoate [cytosol]
   Genes: none (spontaneous)

5. Choline transport via proton symport
   Choline [extracellular space] + H+ [extracellular space] ⇌ Choline [cytosol] + H+ [cytosol]
   Genes: WP_093392001.1

6. CO2 transporter via diffusion
   CO2 [extracellular space] ⇌ CO2 [cytosol]
   Genes: none (spontaneous)

7. Ethanolamine transport via diffusion  extracellular
   Ethanolamine [extracellular space] ⇌ Ethanolamine [cytosol]

8. Glycine reversible transport via proton symport
   Glycine [extracellular space] + H+ [extracellular space] ⇌ Glycine [cytosol] + H+ [cytosol]
   Genes: WP_093394326.1 or WP_093397447.1

9. H2O transport via diffusion
   H2O [extracellular space] ⇌ H2O [cytosol]
   Genes: none (spontaneous)

10. H2St
   Hydrogen sulfide [extracellular space] ⇌ Hydrogen sulfide [cytosol]
   Genes: none (spontaneous)

11. Potassium reversible transport  via proton symport
   H+ [extracellular space] + Potassium [extracellular space] → H+ [cytosol] + Potassium [cytosol]
   Genes: WP_093391163.1 or WP_093395693.1 or WP_093396321.1 or WP_093396406.1 or (WP_093395693.1 and WP_093397771.1)

12. Sodium proton antiporter  HNA is 11
   Sodium [cytosol] + H+ [extracellular space] → H+ [cytosol] + Sodium [extracellular space]
   Genes: WP_093391646.1 or WP_093391647.1 or WP_093391648.1 or WP_093391649.1 or WP_093391650.1 or WP_093391651.1 or WP_093392165.1 or WP_093393843.1 or WP_093397307.1

13. Sodium proton antiporter (H:NA is 1.5)
   2 Sodium [cytosol] + 3 H+ [extracellular space] → 3 H+ [cytosol] + 2 Sodium [extracellular space]
   Genes: WP_093392875.1

14. Ammonia reversible transport
   Ammonium [extracellular space] ⇌ Ammonium [cytosol]
   Genes: WP_093396591.1 (can also be spontaneous)

15. O2 transport  diffusion
   O2 [extracellular space] ⇌ O2 [cytosol]
   Genes: none (spontaneous)

16. Phosphate reversible transport via symport
   H+ [extracellular space] + Phosphate [extracellular space] ⇌ H+ [cytosol] + Phosphate [cytosol]
   Genes: WP_093391235.1 or WP_093391809.1

17. L proline reversible transport via proton symport
   H+ [extracellular space] + L-Proline [extracellular space] ⇌ H+ [cytosol] + L-Proline [cytosol]
   Genes: WP_093392133.1

18. Na+/Proline-L symporter
   Sodium [extracellular space] + L-Proline [extracellular space] → Sodium [cytosol] + L-Proline [cytosol]
   Genes: WP_093392133.1

19. SO4t4 2
   2 Sodium [extracellular space] + Sulfate [extracellular space] → 2 Sodium [cytosol] + Sulfate [cytosol]
   Genes: WP_093397103.1

20. Spermidine transport out via proton antiport
   Spermidine [cytosol] + H+ [extracellular space] → H+ [cytosol] + Spermidine [extracellular space]
   Genes: WP_093395532.1

21. Uracil transport via facilated diffusion
   Uracil [extracellular space] ⇌ Uracil [cytosol]
   Genes: WP_093395073.1